A KEGG organism pathway
Organism: Emys orbicularis (European pond turtle) (Eukaryotes > Animals > Reptiles > Testudines)
Derived from the reference map by orthology, which does not show that the pathway is active here.
Only part of this genome's gene assignments is listed here.

Interactions and regulation (reference wiring, genes placed by orthology)
  Key: -> activation, -| inhibition, => induced expression, =| repressed expression, --- binding, -+- dissociation, ..> indirect effect, -/- lost interaction, ... state change.
  EGFR -> PLCG1/PLCG2/135874120 [PLCG1]; CBL; CRKL (phosphorylation)
  EGFR -> SRC; GRB2
  PLCG1/PLCG2/135874120 [PLCG1] is linked to CAMK2B group (CAMK2B, CAMK2D, CAMK2G, CAMK2A) via D-myo-Inositol 1,4,5-trisphosphate
  PLCG1/PLCG2/135874120 [PLCG1] is linked to PRKCA/PRKCB/PRKCG via Diacylglycerol
  SRC -> PTK2 (phosphorylation)
  CRKL -> ABL1/ABL2
  GRB2 -> SOS1/SOS2
  SOS1/SOS2 -> HRAS group (HRAS, KRAS, NRAS, 135885401 [NRAS])
  HRAS group -> BRAF/RAF1
  BRAF/RAF1 -> MAP2K1/MAP2K2 (phosphorylation)
  GRB2 -> GAB1
  GAB1 -> PIK3CA group (PIK3CA, PIK3CB, PIK3CD, PIK3R1, PIK3R3, PIK3R2, 135889480 [PIK3CA_B_D])
  PIK3CA group is linked to AKT3/AKT1/AKT2 via Phosphatidylinositol-3,4,5-trisphosphate
  AKT3/AKT1/AKT2 -> MTOR (phosphorylation)
  AKT3/AKT1/AKT2 -| GSK3B; CDKN1B (phosphorylation)
  MTOR -> RPS6KB2/RPS6KB1 (phosphorylation)
  MTOR -| EIF4EBP1 (phosphorylation)
  EGFR -> SHC1 group (SHC1, SHC2, SHC3, SHC4) (phosphorylation)
  SHC1 group -> GRB2
  EGFR -> PLCG1/PLCG2/135874120 [PLCG1]; CRKL (phosphorylation)
  EGFR -> SRC; GRB2
  ERBB2 -> SHC1 group (phosphorylation)
  ERBB2 -> GRB2
  PAK2/PAK3/PAK6 ..> MAP2K4
  MAP2K4 -> MAPK10/MAPK8/MAPK9 (phosphorylation)
  MAPK10/MAPK8/MAPK9 -> JUN (phosphorylation)
  NRG2 -> ERBB3; ERBB4
  ERBB4 -> SHC1 group (phosphorylation)
  ERBB4 -> GRB2; PIK3CA group
  ERBB3 -> PIK3CA group
  the complex of ERBB3 + ERBB2 -> SHC1 group (phosphorylation)
  the complex of ERBB3 + ERBB2 -> GRB2
  NRG3 -> ERBB4
  the complex of ERBB4 + ERBB2 -> SHC1 group (phosphorylation)
  the complex of ERBB4 + ERBB2 -> GRB2; PIK3CA group

Genes
  PIK3CA (135883440): phosphatidylinositol-4,5-bisphosphate 3-kinase catalytic subunit alpha/beta/delta [K00922; EC 2.7.1.153]
  PIK3CB (135883474): phosphatidylinositol-4,5-bisphosphate 3-kinase catalytic subunit alpha/beta/delta [K00922; EC 2.7.1.153]
  135889480: phosphatidylinositol-4,5-bisphosphate 3-kinase catalytic subunit alpha/beta/delta [K00922; EC 2.7.1.153]
  PIK3CD (135893393): phosphatidylinositol-4,5-bisphosphate 3-kinase catalytic subunit alpha/beta/delta [K00922; EC 2.7.1.153]
  135874120: phosphatidylinositol phospholipase C, gamma-1 [K01116; EC 3.1.4.11]
  PLCG1 (135887038): phosphatidylinositol phospholipase C, gamma-1 [K01116; EC 3.1.4.11]
  PIK3R1 (135880692): phosphoinositide-3-kinase regulatory subunit alpha/beta/delta [K02649]
  PIK3R3 (135883101): phosphoinositide-3-kinase regulatory subunit alpha/beta/delta [K02649]
  PIK3R2 (135894042): phosphoinositide-3-kinase regulatory subunit alpha/beta/delta [K02649]
  PRKCA (135888455): classical protein kinase C alpha type [K02677; EC 2.7.11.13]
  HRAS (135878789): GTPase HRas [K02833]
  GSK3B (135875089): glycogen synthase kinase 3 beta [K03083; EC 2.7.11.26]
  SOS1 (135875930): son of sevenless [K03099]
  SOS2 (135877048): son of sevenless [K03099]
  EGFR (135874602): epidermal growth factor receptor [K04361; EC 2.7.10.1]
  GRB2 (135888488): growth factor receptor-bound protein 2 [K04364]
  BRAF (135873114): B-Raf proto-oncogene serine/threonine-protein kinase [K04365; EC 2.7.11.1]
  RAF1 (135881820): RAF proto-oncogene serine/threonine-protein kinase [K04366; EC 2.7.11.1]
  MAP2K1 (135884495): mitogen-activated protein kinase kinase 1 [K04368; EC 2.7.12.2]
  MAP2K2 (135894034): mitogen-activated protein kinase kinase 2 [K04369; EC 2.7.12.2]
  MYC (135874465): Myc proto-oncogene protein [K04377]
  PAK2 (135883260): p21-activated kinase 2 [K04410; EC 2.7.11.1]
  MAP2K4 (135887354): mitogen-activated protein kinase kinase 4 [K04430; EC 2.7.12.2]
  CRKL (135890228): C-crk adapter molecule crk [K04438]
  MAPK10 (135878888): mitogen-activated protein kinase 8/9/10 (c-Jun N-terminal kinase) [K04440; EC 2.7.11.24]
  MAPK8 (135881756): mitogen-activated protein kinase 8/9/10 (c-Jun N-terminal kinase) [K04440; EC 2.7.11.24]
  MAPK9 (135882642): mitogen-activated protein kinase 8/9/10 (c-Jun N-terminal kinase) [K04440; EC 2.7.11.24]
  JUN (135882485): transcription factor AP-1 [K04448]
  AKT3 (135875825): RAC serine/threonine-protein kinase [K04456; EC 2.7.11.1]
  AKT1 (135878759): RAC serine/threonine-protein kinase [K04456; EC 2.7.11.1]
  AKT2 (135892956): RAC serine/threonine-protein kinase [K04456; EC 2.7.11.1]
  CAMK2B (135873428): calcium/calmodulin-dependent protein kinase (CaM kinase) II [K04515; EC 2.7.11.17]
  CAMK2D (135879165): calcium/calmodulin-dependent protein kinase (CaM kinase) II [K04515; EC 2.7.11.17]
  CAMK2G (135881162): calcium/calmodulin-dependent protein kinase (CaM kinase) II [K04515; EC 2.7.11.17]
  CAMK2A (135882301): calcium/calmodulin-dependent protein kinase (CaM kinase) II [K04515; EC 2.7.11.17]
  RPS6KB2 (135877507): ribosomal protein S6 kinase beta [K04688; EC 2.7.11.1]
  RPS6KB1 (135890687): ribosomal protein S6 kinase beta [K04688; EC 2.7.11.1]
  CBL (135889579): E3 ubiquitin-protein ligase CBL [K04707; EC 2.3.2.27]
  ERBB2 (135894605): receptor tyrosine-protein kinase erbB-2 [K05083; EC 2.7.10.1]
  ERBB3 (135892059): receptor tyrosine-protein kinase erbB-3 [K05084; EC 2.7.10.1]
  ERBB4 (135885326): receptor tyrosine-protein kinase erbB-4 [K05085; EC 2.7.10.1]
  NRG2 (135882533): neuregulin 2 [K05456]
  NRG3 (135881298): neuregulin 3 [K05457]
  SRC (135887071): tyrosine-protein kinase Src [K05704; EC 2.7.10.2]
  PTK2 (135874076): focal adhesion kinase 1 [K05725; EC 2.7.10.2]
  PAK3 (135883290): p21-activated kinase 3 [K05733; EC 2.7.11.1]
  PAK6 (135878032): p21-activated kinase 6 [K05735; EC 2.7.11.1]
  PLCG2 (135888702): phosphatidylinositol phospholipase C, gamma-2 [K05859; EC 3.1.4.11]
  SHC1 (135892296): SHC-transforming protein 1 [K06279]
  ABL1 (135891129): abelson tyrosine-protein kinase 1 [K06619; EC 2.7.10.2]
  CDKN1B (135874446): cyclin-dependent kinase inhibitor 1B [K06624]
  MTOR (135893583): serine/threonine-protein kinase mTOR [K07203; EC 2.7.11.1]
  EIF4EBP1 (135873951): eukaryotic translation initiation factor 4E binding protein 1 [K07205]
  KRAS (135873965): GTPase KRas [K07827]
  NRAS (135878218): GTPase NRas [K07828]
  135885401: GTPase NRas [K07828]
  ABL2 (135882092): abelson tyrosine-protein kinase 2 [K08887; EC 2.7.10.2]
  GAB1 (135879386): GRB2-associated-binding protein 1 [K09593]
  SHC2 (135894106): SHC-transforming protein 2 [K17447]
  SHC3 (135880226): SHC-transforming protein 3 [K17448]
  SHC4 (135884669): SHC-transforming protein 4 [K17449]
  PRKCB (135885161): classical protein kinase C beta type [K19662; EC 2.7.11.13]
  PRKCG (135893031): classical protein kinase C gamma type [K19663; EC 2.7.11.13]

This pathway is ErbB signaling pathway - Emys orbicularis (European pond turtle).
KEGG pathway eob04012
Class: Environmental Information Processing > Signal transduction
